Polypeptide chain elongation in Halomonas korlensis

Class: Protein biosynthesis. Proteins placed by automatic annotation (unreviewed entries).

Other members. Genes: efp (SAMN04487955_105105, A0A1I7HUE7)
